Oxidative phosphorylation in Streptomyces indicus

Class: Energy metabolism. Proteins placed by automatic annotation (unreviewed entries).

Member: cytochrome-c oxidase (EC 7.1.1.9). Genes: SAMN05421806_103456 (A0A1G8XX09), SAMN05421806_104244 (A0A1G8YSR2)
  4 Fe(II)-[cytochrome c] + O2 + 8 H(+)(in) = 4 Fe(III)-[cytochrome c] + 2 H2O + 4 H(+)(out) [RHEA:11436]
